A KEGG organism pathway
Organism: Simonsiella muelleri (Prokaryotes > Bacteria > Betaproteobacteria > Simonsiella)
The steps and any description are KEGG's general ones. This genome's genes are matched to them by orthology.

[Genes]
- BWP33_07830: DNA polymerase III subunit epsilon [K02342; EC 2.7.7.7]
- BWP33_04325: DNA polymerase III subunit epsilon [K02342; EC 2.7.7.7]
- BWP33_00875: DNA polymerase III subunit alpha [K02337; EC 2.7.7.7]
- BWP33_09345: DNA polymerase III, subunit gamma and tau [K02343; EC 2.7.7.7]
- BWP33_07120: DNA polymerase III subunit delta' [K02341; EC 2.7.7.7]
- BWP33_06555: DNA polymerase III subunit delta [K02340; EC 2.7.7.7]
- BWP33_04200: DNA polymerase III subunit beta [K02338; EC 2.7.7.7]
- BWP33_06865: replicative DNA helicase [K02314; EC 5.6.2.3]
- BWP33_01650: DNA primase [K02316; EC 2.7.7.101]
- BWP33_06920: single-stranded DNA-binding protein [K03111]
- BWP33_05230: ribonuclease HI [K03469; EC 3.1.26.4]
- BWP33_12015: ribonuclease HII [K03470; EC 3.1.26.4]
- BWP33_11170: DNA polymerase I [K02335; EC 2.7.7.7]
- BWP33_04040: DNA ligase (NAD(+)) LigA [K01972; EC 6.5.1.2]

The pathway described above: DNA replication - Simonsiella muelleri
KEGG pathway smur03030
Class: Genetic Information Processing > Replication and repair
